FAD biosynthesis in Halobellus clavatus

Class: Cofactor biosynthesis. Proteins placed by automatic annotation (unreviewed entries).

Sub-pathway: FAD from FMN
Step 1 of 1: FAD synthase (EC 2.7.7.2). Genes: ribL (SAMN04487946_11737, A0A1H3K6U9)
  FMN + ATP + H(+) = FAD + diphosphate [RHEA:17237]
